A KEGG organism pathway
Organism: Aquihabitans daechungensis (Prokaryotes > Bacteria > Actinomycetota > Aquihabitans)
Derived from the reference map by orthology, which does not show that the pathway is active here.
Only part of this genome's gene assignments is listed here.

Genes:
  metH (ACE2AJ_17590): 5-methyltetrahydrofolate--homocysteine methyltransferase [K00548; EC 2.1.1.13]
  glyA (ACE2AJ_16155): glycine hydroxymethyltransferase [K00600; EC 2.1.2.1]

Name of this pathway: Folate transport and metabolism - Aquihabitans daechungensis
KEGG pathway adae04981
Class: Organismal Systems > Digestive system
